# Monobactam biosynthesis - Pectobacterium aroidearum
KEGG pathway pari00261
Organism: Pectobacterium aroidearum (Prokaryotes > Bacteria > Enterobacteria > Pectobacterium)
Projected from a reference pathway through KEGG orthologs, so not all of it need apply to this organism.
Class: Metabolism > Biosynthesis of other secondary metabolites

Reactions:
- L-Aspartate => 4-Phospho-L-aspartate. ATP + L-Aspartate <=> ADP + 4-Phospho-L-aspartate (R00480, EC 2.7.2.4). Catalysed by aspartate kinase: lysC (I2D83_02550); bifunctional aspartokinase / homoserine dehydrogenase 1: thrA (I2D83_03465); bifunctional aspartokinase / homoserine dehydrogenase 2: I2D83_00950.
- Sulfate => Adenylyl sulfate. ATP + Sulfate <=> Diphosphate + Adenylyl sulfate (R00529, EC 2.7.7.4). Catalysed by sulfate adenylyltransferase subunit 1: cysN (I2D83_05015); sulfate adenylyltransferase subunit 2: cysD (I2D83_05010).
- Pyruvate + L-Aspartate 4-semialdehyde => (2S,4S)-4-Hydroxy-2,3,4,5-tetrahydrodipicolinate. L-Aspartate 4-semialdehyde + Pyruvate <=> (2S,4S)-4-Hydroxy-2,3,4,5-tetrahydrodipicolinate + H2O (R10147, EC 4.3.3.7). Catalysed by 4-hydroxy-tetrahydrodipicolinate synthase: I2D83_00080, I2D83_04130, dapA (I2D83_16290).
- (2S,4S)-4-Hydroxy-2,3,4,5-tetrahydrodipicolinate => 2,3,4,5-Tetrahydrodipicolinate. 2,3,4,5-Tetrahydrodipicolinate + NAD+ + H2O <=> (2S,4S)-4-Hydroxy-2,3,4,5-tetrahydrodipicolinate + NADH + H+ (R04198, EC 1.17.1.8). Catalysed by 4-hydroxy-tetrahydrodipicolinate reductase: dapB (I2D83_03560).
- (2S,4S)-4-Hydroxy-2,3,4,5-tetrahydrodipicolinate => 2,3,4,5-Tetrahydrodipicolinate. 2,3,4,5-Tetrahydrodipicolinate + NADP+ + H2O <=> (2S,4S)-4-Hydroxy-2,3,4,5-tetrahydrodipicolinate + NADPH + H+ (R04199, EC 1.17.1.8). Catalysed by 4-hydroxy-tetrahydrodipicolinate reductase: dapB.
- Tabtoxinine-beta-lactam => N1-Acetyl-tabtoxinine-beta-lactam. Acetyl-CoA + Tabtoxinine-beta-lactam <=> CoA + N1-Acetyl-tabtoxinine-beta-lactam (R10893, EC 2.3.1.-). Catalysed by acetyltransferase: I2D83_20890.

Other genes on the map:
- asd (I2D83_01600): aspartate-semialdehyde dehydrogenase [K00133; EC 1.2.1.11]
